Pathway: Fructose and mannose metabolism - Chenopodium quinoa (quinoa)
KEGG pathway cqi00051
Organism: Chenopodium quinoa (quinoa) (Eukaryotes > Plants > Eudicots > Goosefoot family)
Projected from a reference pathway through KEGG orthologs, so not all of it need apply to this organism.
Class: Metabolism > Carbohydrate metabolism

[GDP-Man biosynthesis, Man => GDP-Man (module M01015, complete in this genome)]
1. D-Mannose => D-Mannose 6-phosphate. ATP + D-Mannose <=> ADP + D-Mannose 6-phosphate (R01326, EC 2.7.1.1). Catalysed by hexokinase: 110715552, 110736264, 110707684, 110715383, 110686362, 110729878, 110729879, 110729881, 110690932, 110717167, 110688727.
2. D-Mannose 6-phosphate <=> D-Mannose 1-phosphate (R01818, EC 5.4.2.8). Catalysed by phosphomannomutase: 110721662, 110703619.
3. D-Mannose 1-phosphate => GDP-mannose. GTP + D-Mannose 1-phosphate <=> Diphosphate + GDP-mannose (R00885, EC 2.7.7.13). Catalysed by mannose-1-phosphate guanylyltransferase: 110715308, 110733338, 110724889, 110684713, 110700463, 110722297, 110686718.

[GDP-L-Fuc biosynthesis, GDP-Man => GDP-L-Fuc (module M01016, complete in this genome)]
1. GDP-mannose => GDP-4-dehydro-6-deoxy-D-mannose. GDP-mannose <=> GDP-4-dehydro-6-deoxy-D-mannose + H2O (R00888, EC 4.2.1.47). Catalysed by GDPmannose 4,6-dehydratase: 110702183, 110720419.
2. GDP-4-dehydro-6-deoxy-D-mannose => GDP-L-fucose. GDP-L-fucose + NADP+ <=> GDP-4-dehydro-6-deoxy-D-mannose + NADPH + H+ (R05692, EC 1.1.1.271). Catalysed by GDP-L-fucose synthase: 110715805, 110721885.

[Further reactions]
D-Fructose 6-phosphate <=> D-Mannose 6-phosphate. D-Mannose 6-phosphate <=> D-Fructose 6-phosphate (R00772, EC 5.3.1.8). Catalysed by mannose-6-phosphate isomerase: 110720393.
D-Fructose => D-Fructose 6-phosphate. ATP + D-Fructose <=> ADP + D-Fructose 6-phosphate (R00760, EC 2.7.1.1, 2.7.1.4). Catalysed by hexokinase: 110715552, 110736264, 110707684, 110715383, 110686362, 110729878, 110729879, 110729881, 110690932, 110717167, 110688727; fructokinase: 110717401, 110738799, 110697143, 110718125, 110729740, 110687579, 110720321, 110703440, 110703632.
D-Fructose 6-phosphate => D-Fructose 1,6-bisphosphate. ATP + D-Fructose 6-phosphate <=> ADP + D-Fructose 1,6-bisphosphate (R00756, EC 2.7.1.11). Catalysed by 6-phosphofructokinase 1: 110740237, 110715485, 110713332, 110705518, 110730405, 110729895, 110690897, 110692674, 110706292, 110723769, 110692319, 110711464.
D-Fructose 1,6-bisphosphate => D-Fructose 6-phosphate. D-Fructose 1,6-bisphosphate + H2O <=> D-Fructose 6-phosphate + Orthophosphate (R00762, EC 3.1.3.11). Catalysed by fructose-1,6-bisphosphatase I: 110737921, 110735721, 110740069, 110716244, 110724145, 110725867.
D-Fructose 6-phosphate <=> D-Fructose 1,6-bisphosphate. Diphosphate + D-Fructose 6-phosphate <=> Orthophosphate + D-Fructose 1,6-bisphosphate (R00764, EC 2.7.1.90). Catalysed by diphosphate-dependent phosphofructokinase: 110719076, 110687414, 110731289, 110685556.
D-Fructose 1,6-bisphosphate <=> D-Glyceraldehyde 3-phosphate. D-Fructose 1,6-bisphosphate <=> Glycerone phosphate + D-Glyceraldehyde 3-phosphate (R01068, EC 4.1.2.13). Catalysed by fructose-bisphosphate aldolase, class I: 110705177, 110736667, 110711044, 110718872, 110729347, 110729370, 110707065, 110701331, 110709420, 110712767, 110712768, 110695777.
D-Glyceraldehyde 3-phosphate <=> Glycerone phosphate (R01015, EC 5.3.1.1). Catalysed by triosephosphate isomerase (TIM): 110739768, 110733287, 110688416, 110718584, 110715298, 110684055.
beta-D-Fructose 2,6-bisphosphate => D-Fructose 6-phosphate. beta-D-Fructose 2,6-bisphosphate + H2O <=> D-Fructose 6-phosphate + Orthophosphate (R00763, EC 3.1.3.46). Catalysed by 6-phosphofructo-2-kinase / fructose-2,6-biphosphatase 3: 110696102, 110712029.
D-Fructose 1-phosphate <=> Glycerone phosphate + D-Glyceraldehyde (R02568, EC 4.1.2.13). Catalysed by fructose-bisphosphate aldolase, class I: 110705177, 110736667, 110711044, 110718872, 110729347, 110729370, 110707065, 110701331, 110709420, 110712767, 110712768, 110695777.
beta-D-Fructose 2,6-bisphosphate => beta-D-Fructose 6-phosphate. beta-D-Fructose 2,6-bisphosphate + H2O <=> beta-D-Fructose 6-phosphate + Orthophosphate (R02731, EC 3.1.3.46). Catalysed by 6-phosphofructo-2-kinase / fructose-2,6-biphosphatase 3: 110696102, 110712029.
1,4-beta-D-Mannan => D-Mannose. 1,4-beta-D-Mannan + (n-1) H2O <=> n D-Mannose (R01332, EC 3.2.1.78). Catalysed by mannan endo-1,4-beta-mannosidase: 110690728, 110685166, 110724794, 110702211, 110717108, 110731257, 110685830.
ADP-mannose => D-Mannose 1-phosphate. ADP-mannose + H2O <=> AMP + D-Mannose 1-phosphate (R02677, EC 3.6.1.21). Catalysed by ADP-sugar diphosphatase: 110719410, 110702548.
D-Sorbitol <=> D-Fructose. D-Sorbitol + NAD+ <=> D-Fructose + NADH + H+ (R00875, EC 1.1.1.14). Catalysed by L-iditol 2-dehydrogenase: 110739658, 110739659, 110729727, 110703830, 110703834, 110697125, 110710556, 110712843.
alpha-D-Glucose <=> D-Fructose (R00878, EC 5.3.1.5). Catalysed by xylose isomerase: 110721086, 110720633.

[Compounds on the reference map, across all species]
D-Fructose 6-phosphate; D-Fructose; GDP-mannose; Glycerone phosphate; D-Glyceraldehyde 3-phosphate; D-Mannose; (S)-Lactate; L-Sorbose; alpha-D-Glucose; D-Mannose 6-phosphate; GDP-L-fucose; D-Fructose 1,6-bisphosphate; Mannitol; (S)-Lactaldehyde; Mannan; L-Rhamnose; D-Glyceraldehyde; D-Mannose 1-phosphate; D-Mannitol 1-phosphate; beta-D-Fructose 2,6-bisphosphate; D-Sorbitol; L-Rhamnulose; GDP-D-mannuronate; L-Fucose; D-Fructose 1-phosphate; Sorbitol 6-phosphate; L-Fuculose 1-phosphate; L-Rhamnulose 1-phosphate; GDP-4-dehydro-6-deoxy-D-mannose; Fructan; D-Allose; L-Fuconate; L-Fuculose; (Alginate)n; L-Rhamnonate; L-Rhamnofuranose; 1,4-beta-D-Mannan; Sorbose 1-phosphate; D-Allose 6-phosphate; GDP-6-deoxy-D-talose; L-Fucose 1-phosphate; L-Rhamnono-1,4-lactone; GDP-6-deoxy-D-mannose; beta-D-Fructose 2-phosphate; 2-Dehydro-3-deoxy-L-fuconate; 2-Dehydro-3-deoxy-L-rhamnonate; (beta-D-Mannuronate)n; Oligouronide with 4-deoxy-alpha-L-erythro-hex-4-enopyranuronosyl group; ADP-mannose; 2-(alpha-D-Mannosyl)-3-phosphoglycerate; 2-O-(alpha-D-Mannosyl)-D-glycerate; L-Fucono-1,5-lactone; D-Allulose 6-phosphate; 2,4-Diketo-3-deoxy-L-fuconate; beta-L-Fucopyranose

[Modules complete in this genome]
GDP-L-Fuc biosynthesis, GDP-Man => GDP-L-Fuc (M01016)
GDP-Man biosynthesis, Man => GDP-Man (M01015)
GDP-Man biosynthesis, Fru-6P => GDP-Man (M01000)

[Related pathways]
Glycolysis / Gluconeogenesis; Galactose metabolism; Ascorbate and aldarate metabolism; N-Glycan biosynthesis; Amino sugar and nucleotide sugar metabolism; Pyruvate metabolism
